A KEGG organism pathway
Organism: Equus caballus (horse) (Eukaryotes > Animals > Mammals > Perissodactyla)
Projected from a reference pathway through KEGG orthologs, so not all of it need apply to this organism.

## Interactions and regulation (reference wiring, genes placed by orthology)
MAP2K5 activates MAPK7 by phosphorylation.
MAPK7 induces expression of PTGS2, MEF2C, JUN, CCND1, FOS and ELK1.
OXT activates OXTR.
OXTR activates GNAQ, GNAS/100050675 [GNAS], GNAI1 group (GNAI1, GNAI3, GNAI2, GNAO1) and CACNA1C group (CACNA1C, CACNA1D, CACNA1F, CACNA1S, CACNB1, CACNB2, CACNB3, CACNB4, CACNA2D1, CACNA2D2, CACNA2D3, CACNA2D4, CACNG1, CACNG2, CACNG3, CACNG4, CACNG5, CACNG6, CACNG7, CACNG8).
OXTR indirectly activates RHOA.
GNAQ activates HRAS group (HRAS, KRAS, NRAS, 100051785 [KRAS]) and PLCB4 group (PLCB4, PLCB1, PLCB3, PLCB2).
GNAQ inhibits KCNJ2 group (KCNJ2, KCNJ12, KCNJ4, KCNJ14).
HRAS group activates RAF1.
RAF1 activates MAP2K1/MAP2K2 by phosphorylation.
MAP2K1/MAP2K2 activates MAPK1/MAPK3 by phosphorylation.
MAPK1/MAPK3 activates PLA2G4A group (PLA2G4A, PLA2G4F, PLA2G4D, PLA2G4E, PLA2G4B) by phosphorylation.
MAPK1/MAPK3 induces expression of PTGS2, MEF2C, JUN, CCND1, FOS and ELK1.
PLA2G4A group activates Arachidonate.
PLCB4 group activates Diacylglycerol and D-myo-Inositol 1,4,5-trisphosphate.
D-myo-Inositol 1,4,5-trisphosphate activates ITPR1/ITPR2/ITPR3.
Diacylglycerol activates PRKCA/PRKCB/PRKCG.
PRKCA/PRKCB/PRKCG activates CD38 and EEF2K.
PRKCA/PRKCB/PRKCG activates RAF1 by phosphorylation.
CD38 activates Cyclic ADP-ribose.
Cyclic ADP-ribose activates TRPM2 and RYR1/RYR2/RYR3.
EEF2K inhibits EEF2 by phosphorylation.
RHOA activates ROCK1/ROCK2.
ROCK1/ROCK2 inhibits PPP1CC group (PPP1CC, PPP1CA, PPP1CB, PPP1R12A, PPP1R12B) by phosphorylation.
PPP1CC group activates MYL6/MYL6B/MYL9 by dephosphorylation.
GNAI1 group activates KCNJ3 group (KCNJ3, KCNJ6, KCNJ9, KCNJ5).
GNAI1 group inhibits ADCY1 group (ADCY1, ADCY2, ADCY3, ADCY4, ADCY5, ADCY6, ADCY7, ADCY8, ADCY9).
GNAI1 group indirectly activates PLCB4 group, PIK3CG/PIK3R6/PIK3R5 and SRC.
ADCY1 group activates 3',5'-Cyclic AMP.
3',5'-Cyclic AMP activates PRKACB/PRKACA.
PIK3CG/PIK3R6/PIK3R5 indirectly activates EGFR.
EGFR indirectly activates MAPK1/MAPK3.
MAPK1/MAPK3 induces expression of CDKN1A.
PLCB4 group indirectly activates EGFR.
SRC indirectly activates EGFR.
GNAS/100050675 [GNAS] activates ADCY1 group.
Calcium cation activates PRKCA/PRKCB/PRKCG and CALML4 group (CALML4, CALML5, CALM1, CALML6, CALM3, CALM2, 100070422 [CALM]).
CALML4 group activates PPP3CC group (PPP3CC, PPP3CA, PPP3CB, PPP3R1, PPP3R2), CAMKK2, CAMK1 group (CAMK1, CAMK1G, CAMK1D, CAMK2G, CAMK2A, CAMK2D, CAMK2B, CAMK4) and MYLK4 group (MYLK4, MYLK2, MYLK3, MYLK).
PPP3CC group activates NFATC1 group (NFATC1, NFATC2, NFATC3, NFATC4) by dephosphorylation.
NFATC1 group induces expression of PTGS2, RGS2 and RCAN1.
CAMK1 group activates NOS3.
NOS3 activates Nitric oxide.
Nitric oxide activates GUCY1A2 group (GUCY1A2, GUCY1A1, GUCY1B1, 100054420 [GUCY1B]).
GUCY1A2 group activates 3',5'-Cyclic GMP.
CAMKK2 activates PRKAA1 group (PRKAA1, PRKAA2, PRKAB1, PRKAB2, PRKAG1, PRKAG2, PRKAG3).
MYLK4 group activates MYL6/MYL6B/MYL9 by phosphorylation.
NPPA activates NPR1/NPR2.
NPR1/NPR2 activates 3',5'-Cyclic GMP.
ACTB/ACTG1 binds MYL6/MYL6B/MYL9.

## Genes
PRKAA1 (100009710): 5'-AMP-activated protein kinase catalytic subunit alpha-1 [K07198; EC 2.7.11.31]
ACTB (100033878): actin, cytoplasmic 1 [K05692]
PLA2G4A (100033889): cytosolic phospholipase A2 [K16342; EC 3.1.1.4]
ROCK1 (100034056): rho-associated protein kinase 1 [K04514; EC 2.7.11.39]
RYR1 (100034090): ryanodine receptor 1 isoform X1 [K04961]
CACNA1S (100034092): voltage-dependent L-type calcium channel subunit alpha-1S [K04857]
PRKAB1 (100034094): 5'-AMP-activated protein kinase subunit beta-1 [K07199]
PRKAB2 (100034095): 5'-AMP-activated protein kinase subunit beta-2 [K07199]
PRKAG1 (100034096): 5'-AMP-activated protein kinase subunit gamma-1 [K07200]
PRKAG2 (100034098): 5'-AMP-activated protein kinase subunit gamma-2 [K07200]
PRKAG3 (100034099): 5'-AMP-activated protein kinase subunit gamma-3 [K07200]
PRKAA2 (100034159): 5'-AMP-activated protein kinase catalytic subunit alpha-2 [K07198; EC 2.7.11.31]
NPPA (100034201): natriuretic peptides A preproprotein [K12334]
CACNA1C (100049924): voltage-dependent L-type calcium channel subunit alpha-1C isoform X1 [K04850]
MYLK4 (100050092): myosin light chain kinase family member 4 isoform X1 [K00907; EC 2.7.11.18]
ACTG1 (100050139): actin, cytoplasmic 2 [K05692]
PIK3CG (100050532): phosphatidylinositol 4,5-bisphosphate 3-kinase catalytic subunit gamma isoform isoform X1 [K21289; EC 2.7.1.153]
100050675: neuroendocrine secretory protein 55 [K04632]
RGS2 (100051067): regulator of G-protein signaling 2 [K18154]
RAF1 (100051110): RAF proto-oncogene serine/threonine-protein kinase isoform X1 [K04366; EC 2.7.11.1]
CACNA1D (100051186): voltage-dependent L-type calcium channel subunit alpha-1D isoform X1 [K04851]
GNAO1 (100051282): guanine nucleotide-binding protein G(o) subunit alpha isoform X1 [K04534]
ADCY6 (100051295): adenylate cyclase type 6 isoform X2 [K08046; EC 4.6.1.1]
CACNB3 (100051367): voltage-dependent L-type calcium channel subunit beta-3 isoform X4 [K04864]
ELK1 (100051388): ETS domain-containing protein Elk-1 [K04375]
PLCB4 (100051485): 1-phosphatidylinositol 4,5-bisphosphate phosphodiesterase beta-4 isoform X1 [K05858; EC 3.1.4.11]
PLCB1 (100051558): 1-phosphatidylinositol 4,5-bisphosphate phosphodiesterase beta-1 isoform X1 [K05858; EC 3.1.4.11]
FOS (100051632): proto-oncogene c-Fos [K04379]
100051785: LOW QUALITY PROTEIN: GTPase KRas-like [K07827]
MYL6 (100052035): myosin light polypeptide 6 isoform X2 [K12751]
CAMK1 (100052300): calcium/calmodulin-dependent protein kinase type 1 isoform X1 [K08794; EC 2.7.11.17]
NFATC2 (100052657): nuclear factor of activated T-cells, cytoplasmic 2 isoform X4 [K17332]
CALML4 (100052798): calmodulin-like protein 4 isoform X2 [K02183]
ITPR1 (100052808): inositol 1,4,5-trisphosphate receptor type 1 isoform X1 [K04958]
PRKACB (100052828): cAMP-dependent protein kinase catalytic subunit beta isoform X1 [K04345; EC 2.7.11.11]
MAP2K5 (100052849): dual specificity mitogen-activated protein kinase kinase 5 isoform X8 [K04463; EC 2.7.12.2]
KCNJ2 (100052953): inward rectifier potassium channel 2 [K04996]
ITPR3 (100053019): inositol 1,4,5-trisphosphate receptor type 3 isoform X1 [K04960]
RHOA (100053343): transforming protein RhoA [K04513]
CACNG1 (100053535): voltage-dependent calcium channel gamma-1 subunit [K04866]
MYLK2 (100053698): myosin light chain kinase 2, skeletal/cardiac muscle [K00907; EC 2.7.11.18]
NFATC3 (100053856): nuclear factor of activated T-cells, cytoplasmic 3 isoform X1 [K17333]
NFATC4 (100054213): nuclear factor of activated T-cells, cytoplasmic 4 isoform X1 [K17334]
ADCY4 (100054305): adenylate cyclase type 4 isoform X1 [K08044; EC 4.6.1.1]
100054420: guanylate cyclase soluble subunit beta-2-like [K12319; EC 4.6.1.2]
CACNG2 (100054570): voltage-dependent calcium channel gamma-2 subunit isoform X1 [K04867]
CACNB1 (100055054): voltage-dependent L-type calcium channel subunit beta-1 isoform X2 [K04862]
MYL9 (100055199): myosin regulatory light polypeptide 9 [K12755]
PLCB3 (100055407): 1-phosphatidylinositol 4,5-bisphosphate phosphodiesterase beta-3 [K05858; EC 3.1.4.11]
NPR2 (100055416): atrial natriuretic peptide receptor 2 isoform X2 [K12324; EC 4.6.1.2]
HRAS (100055481): GTPase HRas isoform X1 [K02833]
GNAI1 (100055673): guanine nucleotide-binding protein G(i) subunit alpha-1 [K04630]
ADCY3 (100055961): adenylate cyclase type 3 [K08043; EC 4.6.1.1]
CACNB2 (100055971): voltage-dependent L-type calcium channel subunit beta-2 isoform X3 [K04863]
GNAS (100056464): guanine nucleotide-binding protein G(s) subunit alpha isoform X1 [K04632]
MYLK3 (100056559): myosin light chain kinase 3 isoform X1 [K00907; EC 2.7.11.18]
CAMK1G (100056611): calcium/calmodulin-dependent protein kinase type 1G [K08794; EC 2.7.11.17]
CAMK1D (100056740): calcium/calmodulin-dependent protein kinase type 1D isoform X2 [K08794; EC 2.7.11.17]
TRPM2 (100056810): transient receptor potential cation channel subfamily M member 2 isoform X1 [K04977; EC 3.6.1.13]
CALML5 (100057133): calmodulin-like protein 5 [K02183]
PLCB2 (100057315): 1-phosphatidylinositol 4,5-bisphosphate phosphodiesterase beta-2 isoform X1 [K05858; EC 3.1.4.11]
PPP3CC (100057357): serine/threonine-protein phosphatase 2B catalytic subunit gamma isoform isoform X1 [K04348; EC 3.1.3.16]
RYR2 (100057437): ryanodine receptor 2 isoform X1 [K04962]
CACNA2D1 (100057533): voltage-dependent calcium channel subunit alpha-2/delta-1 isoform X1 [K04858]
MAPK1 (100057701): mitogen-activated protein kinase 1 isoform X2 [K04371; EC 2.7.11.24]
ADCY8 (100057796): adenylate cyclase type 8 isoform X1 [K08048; EC 4.6.1.1]
CACNB4 (100057916): voltage-dependent L-type calcium channel subunit beta-4 isoform X1 [K04865]
PPP1CC (100058160): serine/threonine-protein phosphatase PP1-gamma catalytic subunit [K06269; EC 3.1.3.16]
KCNJ9 (100058166): G protein-activated inward rectifier potassium channel 3 [K05002]
GNAI3 (100058238): guanine nucleotide-binding protein G(k) subunit alpha [K04630]
EEF2K (100058387): eukaryotic elongation factor 2 kinase isoform X2 [K08292; EC 2.7.11.20]
CAMKK2 (100058510): calcium/calmodulin-dependent protein kinase kinase 2 isoform X1 [K07359; EC 2.7.11.17]
KCNJ3 (100058732): G protein-activated inward rectifier potassium channel 1 isoform X1 [K04997]
ADCY7 (100058891): adenylate cyclase type 7 isoform X1 [K08047; EC 4.6.1.1]
CACNA2D3 (100059197): voltage-dependent calcium channel subunit alpha-2/delta-3 isoform X1 [K04860]
PPP1CA (100059233): serine/threonine-protein phosphatase PP1-alpha catalytic subunit [K06269; EC 3.1.3.16]
MYL6B (100059367): myosin light chain 6B [K12751]
NRAS (100059469): GTPase NRas [K07828]
PPP1R12A (100060501): protein phosphatase 1 regulatory subunit 12A isoform X1 [K06270]
KCNJ6 (100060665): G protein-activated inward rectifier potassium channel 2 [K05000]
EEF2 (100061437): elongation factor 2 [K03234]
CACNA2D2 (100061645): voltage-dependent calcium channel subunit alpha-2/delta-2 isoform X1 [K04859]
PPP3R1 (100061874): calcineurin subunit B type 1 [K06268]
NPR1 (100061959): atrial natriuretic peptide receptor 1 isoform X1 [K12323; EC 4.6.1.2]
GNAI2 (100062085): guanine nucleotide-binding protein G(i) subunit alpha-2 [K04630]
RCAN1 (100062432): calcipressin-1 isoform X2 [K17901]
PRKCG (100062549): protein kinase C gamma type [K19663; EC 2.7.11.13]
CALM1 (100062752): calmodulin-1 [K02183]
PIK3R6 (100062779): phosphoinositide 3-kinase regulatory subunit 6 isoform X1 [K21290]
PIK3R5 (100062810): phosphoinositide 3-kinase regulatory subunit 5 isoform X3 [K21290]
CACNA1F (100062861): voltage-dependent L-type calcium channel subunit alpha-1F isoform X1 [K04853]
CACNG7 (100062937): voltage-dependent calcium channel gamma-7 subunit [K04872]
GNAQ (100063136): guanine nucleotide-binding protein G(q) subunit alpha isoform X1 [K04634]
MAP2K2 (100063190): dual specificity mitogen-activated protein kinase kinase 2 [K04369; EC 2.7.12.2]
PRKCA (100063318): protein kinase C alpha type isoform X1 [K02677; EC 2.7.11.13]
NOS3 (100063339): nitric oxide synthase, endothelial [K13242; EC 1.14.13.39]
CACNG5 (100063388): voltage-dependent calcium channel gamma-5 subunit [K04870]
PPP1R12B (100063928): protein phosphatase 1 regulatory subunit 12B isoform X15 [K12329]
CDKN1A (100064022): cyclin-dependent kinase inhibitor 1 [K06625]
CAMK2G (100064138): calcium/calmodulin-dependent protein kinase type II subunit gamma isoform X13 [K04515; EC 2.7.11.17]
PRKACA (100064302): cAMP-dependent protein kinase catalytic subunit alpha isoform X3 [K04345; EC 2.7.11.11]
KRAS (100064473): GTPase KRas isoform X1 [K07827]
CALML6 (100064482): LOW QUALITY PROTEIN: calmodulin-like protein 6 [K02183]
ITPR2 (100064557): inositol 1,4,5-trisphosphate receptor type 2 isoform X1 [K04959]
KCNJ5 (100064621): G protein-activated inward rectifier potassium channel 4 [K04999]
MEF2C (100065153): myocyte-specific enhancer factor 2C isoform X7 [K04454]
NFATC1 (100065378): nuclear factor of activated T-cells, cytoplasmic 1 isoform X1 [K04446]
ADCY1 (100065563): adenylate cyclase type 1 [K08041; EC 4.6.1.1]
MAP2K1 (100065996): dual specificity mitogen-activated protein kinase kinase 1 isoform X2 [K04368; EC 2.7.12.2]
ADCY9 (100066046): adenylate cyclase type 9 [K08049; EC 4.6.1.1]
MAPK3 (100066173): mitogen-activated protein kinase 3 [K04371; EC 2.7.11.24]
PPP3CA (100067434): serine/threonine-protein phosphatase 2B catalytic subunit alpha isoform isoform X4 [K04348; EC 3.1.3.16]
JUN (100067469): transcription factor AP-1 [K04448]
EGFR (100067755): epidermal growth factor receptor isoform X1 [K04361; EC 2.7.10.1]
CACNG3 (100068407): voltage-dependent calcium channel gamma-3 subunit [K04868]
CD38 (100068959): ADP-ribosyl cyclase/cyclic ADP-ribose hydrolase 1 [K01242; EC 3.2.2.6, 2.4.99.20]
PRKCB (100069215): protein kinase C beta type isoform X1 [K19662; EC 2.7.11.13]
GUCY1A2 (100069474): guanylate cyclase soluble subunit alpha-2 [K12318; EC 4.6.1.2]
GUCY1B1 (100069551): guanylate cyclase soluble subunit beta-1 [K12319; EC 4.6.1.2]
GUCY1A1 (100069573): guanylate cyclase soluble subunit alpha-3 [K12318; EC 4.6.1.2]
SRC (100069870): proto-oncogene tyrosine-protein kinase Src isoform X1 [K05704; EC 2.7.10.2]
KCNJ4 (100070031): inward rectifier potassium channel 4 [K04998]
100070422: calmodulin-like protein 3 [K02183]
MYLK (100070482): myosin light chain kinase, smooth muscle isoform X1 [K00907; EC 2.7.11.18]
ADCY5 (100070498): adenylate cyclase type 5 [K08045; EC 4.6.1.1]
PLA2G4F (100071016): cytosolic phospholipase A2 zeta isoform X1 [K16342; EC 3.1.1.4]
PLA2G4D (100071025): cytosolic phospholipase A2 delta [K16342; EC 3.1.1.4]
PLA2G4E (100071038): cytosolic phospholipase A2 epsilon [K16342; EC 3.1.1.4]
PLA2G4B (100071062): cytosolic phospholipase A2 beta [K16342; EC 3.1.1.4]
PPP1CB (100071067): serine/threonine-protein phosphatase PP1-beta catalytic subunit [K06269; EC 3.1.3.16]
CALM3 (100071150): calmodulin-3 [K02183]
ADCY2 (100071337): adenylate cyclase type 2 isoform X1 [K08042; EC 4.6.1.1]
CAMK2A (100071654): calcium/calmodulin-dependent protein kinase type II subunit alpha isoform X1 [K04515; EC 2.7.11.17]
RYR3 (100071830): ryanodine receptor 3 [K04963]
ROCK2 (100072339): rho-associated protein kinase 2 isoform X1 [K17388; EC 2.7.11.39]
CAMK2D (100072618): calcium/calmodulin-dependent protein kinase type II subunit delta isoform X6 [K04515; EC 2.7.11.17]
PPP3CB (100072862): serine/threonine-protein phosphatase 2B catalytic subunit beta isoform isoform X1 [K04348; EC 3.1.3.16]
MAPK7 (100073174): mitogen-activated protein kinase 7 isoform X1 [K04464; EC 2.7.11.24]
CAMK4 (100073192): calcium/calmodulin-dependent protein kinase type IV [K05869; EC 2.7.11.17]
CAMK2B (100146368): calcium/calmodulin-dependent protein kinase type II subunit beta isoform X1 [K04515; EC 2.7.11.17]
KCNJ14 (100146909): ATP-sensitive inward rectifier potassium channel 14 [K05007]
KCNJ12 (100147042): ATP-sensitive inward rectifier potassium channel 12 [K05005]
CACNG6 (100147407): voltage-dependent calcium channel gamma-6 subunit isoform X1 [K04871]
CACNG8 (100147684): LOW QUALITY PROTEIN: voltage-dependent calcium channel gamma-8 subunit [K04873]
CALM2 (100629145): calmodulin-2 [K02183]
CACNA2D4 (100630648): voltage-dependent calcium channel subunit alpha-2/delta-4 [K04861]
PPP3R2 (102148270): calcineurin subunit B type 2 [K06268]
CCND1 (102149114): G1/S-specific cyclin-D1 [K04503]
CACNG4 (106780860): voltage-dependent calcium channel gamma-4 subunit [K04869]
OXTR (106781784): oxytocin receptor [K04229]
OXT (111767489): oxytocin-neurophysin 1 [K05243]
PTGS2 (791253): prostaglandin G/H synthase 2 precursor [K11987; EC 1.14.99.1]

## Compounds on the reference map, across all species
Calcium cation; Diacylglycerol; Arachidonate; Potassium cation; Prostaglandin H2; Nitric oxide; 3',5'-Cyclic AMP; Prostaglandin E2; Prostaglandin F2alpha; 3',5'-Cyclic GMP; D-myo-Inositol 1,4,5-trisphosphate; Cyclic ADP-ribose

This pathway is Oxytocin signaling pathway - Equus caballus (horse).
KEGG pathway ecb04921
Class: Organismal Systems > Endocrine system

Oxytocin (OT) is a nonapeptide synthesized by the magno-cellular neurons located in the supraoptic (SON) and paraventricular (PVN) nuclei of the hypothalamus. It exerts a wide variety of central and peripheral effects. However, its best-known and most well-established roles are stimulation of uterine contractions during parturition and milk release during lactation. Oxytocin also influences cardiovascular regulation and various social behaviors. The actions of OT are all mediated by one type of OT receptor (OTR). This is a transmembrane receptor belonging to the G-protein-coupled receptor superfamily. The main signaling pathway is the Gq/PLC/Ins3 pathway, but the MAPK and the RhoA/Rho kinase pathways are also activated, contributing to increased prostaglandin production and direct contractile effect on myometrial cells. In the cardiovascular system, OTR is associated with the ANP-cGMP and NO-cGMP pathways, which reduce the force and rate of contraction and increase vasodilatation.

## Related pathways
Arachidonic acid metabolism; MAPK signaling pathway; Calcium signaling pathway; Cell cycle

## References
Devost D et al. Oxytocin receptor signalling. Prog Brain Res 170:167-76 (2008) doi:10.1016/S0079-6123(08)00415-9
Viero C et al. REVIEW: Oxytocin: Crossing the bridge between basic science and pharmacotherapy. CNS Neurosci Ther 16:e138-56 (2010) doi:10.1111/j.1755-5949.2010.00185.x
Gutkowska J and Jankowski M. Oxytocin revisited: its role in cardiovascular regulation. J Neuroendocrinol 24:599-608 (2012) doi:10.1111/j.1365-2826.2011.02235.x
Vrachnis N et al. The oxytocin-oxytocin receptor system and its antagonists as tocolytic agents. Int J Endocrinol 2011:350546 (2011) doi:10.1155/2011/350546
Tom N and Assinder SJ. Oxytocin in health and disease. Int J Biochem Cell Biol 42:202-5 (2010) doi:10.1016/j.biocel.2009.10.008
Strakova Z et al. ERK2 mediates oxytocin-stimulated PGE2 synthesis. Am J Physiol 274:E634-41 (1998) PMID:9575824
Slater DM et al. Prostaglandins and prostanoid receptors in human pregnancy and parturition. J Soc Gynecol Investig 9:118-24 (2002)
Shmygol A et al. Multiple mechanisms involved in oxytocin-induced modulation of myometrial contractility. Acta Pharmacol Sin 27:827-32 (2006) doi:10.1111/j.1745-7254.2006.00393.x
Tahara M et al. RhoA/Rho-kinase cascade is involved in oxytocin-induced rat uterine contraction. Endocrinology 143:920-9 (2002) doi:10.1210/endo.143.3.8696
Slattery MM and Morrison JJ. Preterm delivery. Lancet 360:1489-97 (2002) doi:10.1016/S0140-6736(02)11476-0
Pont JN et al. Oxytocin-stimulated NFAT transcriptional activation in human myometrial cells. Mol Endocrinol 26:1743-56 (2012) doi:10.1210/me.2012-1057
Gutkowska J et al. Oxytocin releases atrial natriuretic peptide by combining with oxytocin receptors in the heart. Proc Natl Acad Sci U S A 94:11704-9 (1997) PMID:9326674
Antunes-Rodrigues J et al. Neuroendocrine control of body fluid metabolism. Physiol Rev 84:169-208 (2004) doi:10.1152/physrev.00017.2003
Lee ES et al. Oxytocin stimulates glucose uptake in skeletal muscle cells through the calcium-CaMKK-AMPK pathway. Regul Pept 151:71-4 (2008) doi:10.1016/j.regpep.2008.05.001
Cassoni P et al. Oxytocin inhibits the proliferation of MDA-MB231 human breast-cancer cells via cyclic adenosine monophosphate and protein kinase A. PMID:9219843
Busnelli M et al. Deciphering the specific role of G(alphai/o) isoforms: functional selective oxytocin ligands and somatostatin SST5 receptor mutants. Biochem Soc Trans 41:166-71 (2013) doi:10.1042/BST20120306
Reversi A et al. Effects of cholesterol manipulation on the signaling of the human oxytocin receptor. Am J Physiol Regul Integr Comp Physiol 291:R861-9 (2006) doi:10.1152/ajpregu.00333.2006
Salmina AB et al. CD38/cyclic ADP-ribose system: a new player for oxytocin secretion and regulation of social behaviour. J Neuroendocrinol 22:380-92 (2010) doi:10.1111/j.1365-2826.2010.01970.x
Higashida H et al. CD38 and its role in oxytocin secretion and social behavior. Horm Behav 61:351-8 (2012) doi:10.1016/j.yhbeh.2011.12.011
Lopatina O et al. The roles of oxytocin and CD38 in social or parental behaviors. Front Neurosci 6:182 (2012) doi:10.3389/fnins.2012.00182
Guse AH. Second messenger function and the structure-activity relationship of cyclic adenosine diphosphoribose (cADPR). FEBS J 272:4590-7 (2005) doi:10.1111/j.1742-4658.2005.04863.x
